Organism: Rattus norvegicus (translated from human by orthology)
Evidence: text mining, prediction, high-throughput screens or automatic expansion of pathway diagrams; not curated as such by hand

Text-mined or predicted regulation:
1. Sp1 (Transcription factor Sp1) induces transcription of [this gene product] [GEREDB, RegNetwork, TRED, DoRothEA confidence D; PMID 10571724]
2. Transcription factors without a cited paper, each regulates transcription of [this gene product]: A0A8I5ZMQ8, E2f4, Foxp1, Gata2, Mitf, Zfp263 [PAZAR, DoRothEA confidence D]; A0A8I5ZY95 [RegNetwork, TRED, DoRothEA confidence D]; E2f6, Neurod1, Smad5 [ReMap, DoRothEA confidence D]; Egr1, Tfap2c [HOCOMOCO, PAZAR, DoRothEA confidence C]; Ep300 [ENCODE-distal]; Ets1 [ARACNe-GTEx, ReMap, DoRothEA confidence C]

Target: Mcam
Identifier: Q9EPF2
Protein name: Cell surface glycoprotein MUC18